Methylglyoxal degradation in Rhinopithecus roxellana

Class: Secondary metabolite metabolism. Proteins placed by automatic annotation (unreviewed entries).

Sub-pathway: (R)-lactate from methylglyoxal
Step 1 of 2: lactoylglutathione lyase (EC 4.4.1.5). Genes: GLO1 (A0A2K6QB47)
  (R)-S-lactoylglutathione = methylglyoxal + glutathione [RHEA:19069]
